Organism: Planococcus antarcticus DSM 14505, genome GCF_001687565.2 (Bacilli); 10 of 11 orthologous groups of one pathway present.

- PrsA, Phosphoribosylpyrophosphate synthetase (COG0462; EC 2.7.6.1): BBH88_RS00270 (WP_006830759.1, 320 aa), BBH88_RS16910 (WP_006831276.1, 316 aa)
- HisG, ATP phosphoribosyltransferase (COG0040; EC 2.4.2.17): BBH88_RS05865 (WP_006828455.1, 208 aa)
- HisI2, Phosphoribosyl-ATP pyrophosphohydrolase (COG0140; EC 3.6.1.31): BBH88_RS05895 (WP_006828461.1, 208 aa)
- HisI1, Phosphoribosyl-AMP cyclohydrolase (COG0139; EC 3.5.4.19): BBH88_RS05895 (WP_006828461.1, 208 aa)
- HisA, Phosphoribosylformimino-5-aminoimidazole carboxamide ribonucleotide (ProFAR) isomerase (COG0106; EC 5.3.1.16): BBH88_RS05885 (WP_065537123.1, 242 aa)
- HisF, Imidazole glycerol-phosphate, synthase subunit (COG0107; EC 4.3.2.10): BBH88_RS05890 (WP_006828460.1, 250 aa)
- HisH, Imidazole glycerol-phosphate synthase, glutamine amidotransferase subunit (COG0118; EC 4.3.2.10): BBH88_RS05880 (WP_065537124.1, 209 aa)
- HisB2, Imidazole glycerol-phosphate dehydratase (COG0131; EC 4.2.1.19): BBH88_RS05875 (WP_197684182.1, 195 aa)
- HIS2, Histidinol phosphatase, PHP family (COG1387; EC 3.1.3.15): BBH88_RS06955 (WP_065537060.1, 266 aa), BBH88_RS07320 (WP_006830986.1, 569 aa)
- HisD, Histidinol dehydrogenase (COG0141; EC 1.1.1.23): BBH88_RS05870 (WP_006828456.1, 427 aa)
Not found in this genome: HisB1/GmhB (COG0241)

Pathway or system: Histidine biosynthesis.
